MapMan bin: Protein homeostasis > ubiquitin-proteasome system > N-degron pathways
Species: Brassica oleracea
Database: MapMan bin assignment (PLAZA 5.0)
Identifier: 19.2.1
Parent bin: Protein homeostasis > ubiquitin-proteasome system
Child terms with annotated genes: Protein homeostasis > ubiquitin-proteasome system > N-degron pathways > Ac/N-degron pathway (12); Protein homeostasis > ubiquitin-proteasome system > N-degron pathways > Arg/N-degron pathway (21); Protein homeostasis > ubiquitin-proteasome system > N-degron pathways > Pro/N-degron pathway (26)

Protein homeostasis > ubiquitin-proteasome system > N-degron pathways > Ac/N-degron pathway (12):
- BolC1t00459H
- BolC1t00622H
- BolC1t00624H
- BolC1t02610H
- BolC1t04696H
- BolC3t16507H
- BolC3t20899H
- BolC3t20901H
- BolC5t30274H
- BolC5t34717H
- BolC8t49407H
- BolC8t51946H

Protein homeostasis > ubiquitin-proteasome system > N-degron pathways > Arg/N-degron pathway (21):
BolC3t15206H BolC9t59876H BolC4t24950H BolC3t17715H BolC3t13291H BolC7t41590H BolC9t59042H BolC7t43594H BolC4t26222H BolC4t22031H BolC8t50998H BolC7t41593H BolC8t52600H BolC3t12653H BolC5t34349H BolC5t33711H BolC5t30377H BolC2t06043H BolC1t00382H BolC3t15165H BolC4t22170H

Protein homeostasis > ubiquitin-proteasome system > N-degron pathways > Pro/N-degron pathway (26):
BolC1t00126H, BolC1t03747H, BolC2t12359H, BolC3t12975H, BolC3t12996H, BolC3t15385H, BolC3t15755H, BolC3t15761H, BolC3t17413H, BolC3t18532H, BolC3t20139H, BolC3t21309H, BolC4t22699H, BolC4t22735H, BolC4t24250H, BolC4t25299H, BolC4t26431H, BolC4t28116H, BolC4t28701H, BolC5t32471H, BolC5t33082H, BolC6t35762H, BolC6t36252H, BolC8t50654H, BolC9t55519H,
BolC9t59584H
